A KEGG organism pathway
Organism: Anopheles stephensi (Asian malaria mosquito) (Eukaryotes > Animals > Insects > Diptera)
Genes are placed on KEGG's reference pathway by orthology. The organism may not use every step.

Genes:
- 118503700: chromatin-remodeling complex ATPase chain Iswi-like [K11654; EC 5.6.2.-]
- 118503701: chromatin-remodeling complex ATPase chain Iswi-like [K11654; EC 5.6.2.-]
- Acf (118504710): bromodomain adjacent to zinc finger domain protein 1A [K11655]
- 118508516: bromodomain adjacent to zinc finger domain protein 1A-like [K11655]
- Chrac-16 (118512206): chromatin accessibility complex protein 1 [K11656]
- Chrac-14 (118509779): DNA polymerase epsilon subunit 3 [K02326; EC 2.7.7.7]
- 118506496: remodeling and spacing factor 1 isoform X1 [K11657]
- 118503702: probable global transcription activator SNF2L1 [K11727; EC 5.6.2.-]
- E(bx) (118510302): nucleosome-remodeling factor subunit NURF301 isoform X1 [K11728]
- Caf1-55 (118505832): probable histone-binding protein Caf1 [K10752]
- 118509994: uncharacterized protein LOC118509994 [K23406]
- Nurf-38 (118506776): inorganic pyrophosphatase isoform X1 [K11726; EC 3.6.1.1]
- Mi-2 (118503881): chromodomain-helicase-DNA-binding protein Mi-2 homolog [K11643; EC 5.6.2.-]
- HDAC1 (118509836): histone deacetylase HDAC1 [K06067; EC 3.5.1.98]
- MBD-like (118502728): methyl-CpG-binding domain protein 3 isoform X1 [K11590]
- MTA1-like (118507882): metastasis-associated protein MTA1 [K11660]
- simj (118512806): putative mediator of RNA polymerase II transcription subunit 12 isoform X1 [K23194]
- CDK2AP1 (118504377): probable basic-leucine zipper transcription factor H [K26454]
- brm (118508082): ATP-dependent helicase brm [K11647; EC 5.6.2.-]
- Snr1 (118517537): SWI/SNF-related matrix-associated actin-dependent regulator of chromatin subfamily B member 1 [K11648]
- mor (118508527): SWI/SNF complex subunit SMARCC1 isoform X1 [K11649]
- 118504388: brahma-associated protein of 60 kDa-like [K11650]
- 118509376: brahma-associated protein of 60 kDa-like [K11650]
- 118517318: brahma-associated protein of 60 kDa-like [K11650]
- Bap111 (118505490): SWI/SNF-related matrix-associated actin-dependent regulator of chromatin subfamily E member 1 [K11651]
- 118502962: actin-87E [K05692]
- 118502963: actin-3, muscle-specific-like [K05692]
- 118503557: actin, muscle-type A2-like [K05692]
- 118503558: actin-1-like [K05692]
- 118503559: actin, indirect flight muscle-like [K05692]
- 118503560: actin-1 [K05692]
- 118505170: actin-5C [K05692]
- 118505225: actin, muscle-type A2-like [K05692]
- 118509720: actin, muscle [K05692]
- 118517162: actin-like [K05692]
- Bap55 (118510127): actin-like protein 6A [K11652]
- BCL7-like (118516879): B-cell CLL/lymphoma 7 protein family member A [K25605]
- 118507703: trithorax group protein osa-like isoform X1 [K11653]
- d4 (118511956): zinc finger protein DPF3 [K13196]
- Bap170 (118510406): AT-rich interactive domain-containing protein 2 isoform X1 [K11765]
- 118505291: protein polybromo-1-like isoform X1 [K11757]
- 118517183: protein polybromo-1-like isoform X1 [K11757]
- Brd7-9 (118510868): bromodomain-containing protein 7 [K11723]
- 118511334: INO80 complex subunit B [K11666]
- 118514672: INO80 complex subunit C [K11667]
- 118508996: INO80 complex subunit E-like [K11669]
- 118510951: uncharacterized protein LOC118510951 isoform X1 [K11671]
- Rcd5 (118512857): microspherule protein 1 [K11674]
- Uch-L5 (118512886): ubiquitin carboxyl-terminal hydrolase isozyme L5 [K05610; EC 3.4.19.12]
- pont (118502714): ruvB-like helicase 1 [K04499; EC 5.6.2.4]
- rept (118512631): ruvB-like helicase 2 [K11338; EC 5.6.2.3]
- Arp5 (118503273): actin-related protein 5 [K11672]
- Arp8 (118503431): actin-related protein 8 [K11673]
- 118510834: transcription factor YY2-like [K09201]
- DMAP1 (118512958): DNA methyltransferase 1-associated protein 1 [K11324]
- Gas41 (118511611): YEATS domain-containing protein 4 [K11341]
- YL-1 (118505586): vacuolar protein sorting-associated protein 72 homolog [K11664]
- His2Av (118504185): histone H2A.V [K11251]
- 118508036: histone H2A, sperm-like [K11251]
- 118517636: histone H2A [K11251]
- Arp6 (118511444): actin-related protein 6 [K11662]
- 118514152: zinc finger HIT domain-containing protein 1 [K11663]
- Nipped-A (118512891): LOW QUALITY PROTEIN: transcription-associated protein 1 [K08874]
- MRG15 (118507711): mortality factor 4-like protein 1 [K11339]
- Brd8 (118508381): bromodomain-containing protein 8 [K11321]
- 118515515: putative mediator of RNA polymerase II transcription subunit 12 [K11319]
- Eaf6 (118513492): chromatin modification-related protein MEAF6 [K11344]
- Tip60 (118505668): histone acetyltransferase Tip60 [K11304; EC 2.3.1.48]

The pathway described above: ATP-dependent chromatin remodeling - Anopheles stephensi (Asian malaria mosquito)
KEGG pathway aste03082
Class: Genetic Information Processing > Chromosome
